One subsystem of EMBL GEMs Mycobacterium intracellulare ATCC 13950, a genome-scale metabolic model of Mycobacterium intracellulare ATCC 13950: 10 reactions and 12 genes.
The model file names no subsystems; reactions are grouped by the subsystem or pathway that their identifiers have in BiGG, VMH, KEGG or MetaCyc, so a group may be only a fragment of its pathway.

1. Phosphoribosylpyrophosphate synthetase, EC 2.7.6.1
   ATP + Alpha-D-Ribose 5-phosphate <-> AMP + H+ + 5-Phospho-alpha-D-ribose 1-diphosphate  (cytosol)
   Genes: OCU_RS30130

2. ATP phosphoribosyltransferase, EC 2.4.2.17
   ATP + 5-Phospho-alpha-D-ribose 1-diphosphate -> Diphosphate + 1-(5-Phosphoribosyl)-ATP  (cytosol)
   Genes: hisG

3. Phosphoribosyl-ATP pyrophosphatase, EC 3.6.1.31
   H2O + 1-(5-Phosphoribosyl)-ATP -> H+ + Diphosphate + 1-(5-Phosphoribosyl)-AMP  (cytosol)
   Genes: OCU_RS36595

4. Phosphoribosyl-AMP cyclohydrolase, EC 3.5.4.19
   H2O + 1-(5-Phosphoribosyl)-AMP -> 1-(5-Phosphoribosyl)-5-[(5-phosphoribosylamino)methylideneamino]imidazole-4-carboxamide  (cytosol)
   Genes: hisI

5. 1-(5-phosphoribosyl)-5-[(5-phosphoribosylamino)methylideneamino)imidazole-4-carboxamide isomerase, EC 5.3.1.16
   1-(5-Phosphoribosyl)-5-[(5-phosphoribosylamino)methylideneamino]imidazole-4-carboxamide <-> 5-[(5-phospho-1-deoxyribulos-1-ylamino)methylideneamino]-1-(5-phosphoribosyl)imidazole-4-carboxamide  (cytosol)
   Genes: priA

6. Imidazole-glycerol-3-phosphate synthase, EC 4.1.3.-
   L-Glutamine + 5-[(5-phospho-1-deoxyribulos-1-ylamino)methylideneamino]-1-(5-phosphoribosyl)imidazole-4-carboxamide -> 5-Amino-1-(5-Phospho-D-ribosyl)imidazole-4-carboxamide + D-erythro-1-(Imidazol-4-yl)glycerol 3-phosphate + L-Glutamate + H+  (cytosol)
   Genes: hisF

7. Imidazoleglycerol-phosphate dehydratase, EC 4.2.1.19
   D-erythro-1-(Imidazol-4-yl)glycerol 3-phosphate -> H2O + 3-(Imidazol-4-yl)-2-oxopropyl phosphate  (cytosol)
   Genes: hisB

8. Histidinol-phosphate transaminase, EC 2.6.1.9
   L-Glutamate + 3-(Imidazol-4-yl)-2-oxopropyl phosphate -> 2-Oxoglutarate + L-Histidinol phosphate  (cytosol)
   Genes: OCU_RS39650 or OCU_RS26280 or cobC

9. Histidinol-phosphatase, EC 3.1.3.15
   H2O + L-Histidinol phosphate -> L-Histidinol + Phosphate  (cytosol)
   Genes: OCU_RS46135

10. Histidinol dehydrogenase, EC 1.1.1.23
   H2O + L-Histidinol + 2 NAD+ -> 3 H+ + L-Histidine + 2 NADH  (cytosol)
   Genes: hisD

Subsystem: Histidine metabolism